EMBL GEMs Halomonas huangheensis BJGMM B45: genome-scale metabolic model of Halomonas huangheensis BJGMM B45
Built automatically with CarveMe from the RefSeq genome (Machado et al. 2018, PMID 30192979).

The model has 1999 reactions, 1393 metabolites and 1098 genes. Metabolites by compartment: cytosol 902, periplasm 269, extracellular space 222.
The model file names no subsystems; reactions are grouped by the subsystem or pathway that their identifiers have in BiGG, VMH, KEGG or MetaCyc, so a group may be only a fragment of its pathway.

Subsystems (reactions, genes):
- Exchange and demand reactions: 226, 0
- Glycerophospholipid metabolism: 183, 27
- Transport, Inner Membrane: 161, 113
- Transport, Outer Membrane Porin: 145, 6
- Cofactor and Prosthetic Group Biosynthesis: 139, 131
- Cell Envelope Biosynthesis: 124, 52
- Alternate Carbon Metabolism: 97, 94
- Nucleotide Salvage Pathway: 87, 57
- Transport: 72, 86
- Membrane Lipid Metabolism: 51, 28
- Transport, extracellular: 40, 36
- Inorganic Ion Transport and Metabolism: 39, 35
- Arginine and proline metabolism: 37, 41
- Lipopolysaccharide Biosynthesis / Recycling: 35, 23
- Oxidative Phosphorylation: 34, 73
- Transport, Outer Membrane: 29, 16
- Murein Recycling: 29, 23
- PHAs Metabolism: 24, 2
- Methionine Metabolism: 21, 17
- Purine and Pyrimidine Biosynthesis: 20, 23
- Tyrosine, Tryptophan, and Phenylalanine Metabolism: 19, 23
- Valine, leucine, and isoleucine metabolism: 18, 19
- Reactions with no subsystem: 17, 11
- Lysine metabolism: 16, 12
- Glycolysis / Gluconeogenesis: 14, 24
- Histidine metabolism: 14, 20
- Cysteine Metabolism: 13, 21
- Folate Metabolism: 13, 18
- Citric Acid Cycle: 12, 18
- Threonine and Lysine Metabolism: 12, 22
- Aromatic Compounds Degradation, B Ketoadipate pathway: 11, 15
- Nitrogen metabolism: 11, 12
- Pentose phosphate pathway: 11, 16
- Murein Biosynthesis: 11, 9
- Pyruvate metabolism: 10, 17
- Amino acids and related molecules: 10, 5
- 4 hydroxyphenylacetate catabolism: 8, 8
- Glycine and Serine Metabolism: 8, 13
- Alanine and Aspartate Metabolism: 8, 11
- Glutamate metabolism: 7, 10
- Anaplerotic Reactions: 7, 8
- Carbohydrates and related molecules: 6, 5
- NAD Metabolism: 6, 4
- Tyrosine metabolism: 5, 5
- Lipids: 5, 1
- Amino Acid Metabolism: 5, 6
- Methylglyoxal Metabolism: 5, 10
- Valine, leucine and isoleucine degradation: 5, 2
- Aromatic Compound degradation: 4, 1
- Glyoxylate Metabolism: 4, 4
- Glycolysis: 3, 4
- Aromatic Acid Breakdown: 3, 4
- Fatty Acid Degradation: 3, 4
- Butanoate metabolism: 3, 4
- TCA cycle: 3, 4
- Sulfur metabolism: 3, 3
- Glycine, serine and threonine metabolism: 3, 4
- Folate biosynthesis: 3, 2
- Pyrimidine catabolism: 3, 1
- Fatty acid activation: 3, 2
- Central Metabolism: 3, 5
- Glycine, serine, alanine, and threonine metabolism: 3, 3
- Vitamins and Cofactor Biosynthesis: 2, 2
- Propanoate metabolism: 2, 3
- Redox Metabolism: 2, 3
- Purine metabolism: 2, 3
- ATP-driven transport: 2, 7
- Alternate Carbon and Nitrogen source, Amines and Polyamines Metabolism: 2, 3
- Other Amino Acid Metabolism: 2, 4
- Transport, ABC system: 2, 9
- Pyrimidine metabolism: 2, 1
- Glycerolipid metabolism: 2, 4
- Riboflavin metabolism: 2, 3
- Galactose metabolism: 2, 0
- Glyoxylate and dicarboxylate metabolism: 2, 5
- Glutathione metabolism: 2, 1
- Fructose and mannose metabolism: 2, 2
- Biomass and maintenance functions: 2, 3
- Gluconeogenesis: 2, 2
- Respiration: 2, 2
- Benzoate degradation: 1, 2
- Urea cycle and metabolism of amino groups: 1, 1
- Aminosugars metabolism: 1, 0
- IMP Biosynthesis: 1, 2
- Cellulose Metabolism: 1, 0
- Other function: 1, 1
- Putative Transporters: 1, 1
- Tetrahydrobiopterin: 1, 0
- Methane metabolism: 1, 2
- Energy Metabolism: 1, 0
- One carbon pool by folate: 1, 1
- Membrane Metabolism: 1, 0
- Terpenoid backbone biosynthesis: 1, 2
- Citrate cycle (TCA cycle): 1, 1
- Channel-type facilitator: 1, 5
- Nucleotide Metabolism: 1, 1
- Polyprenyl Metabolism: 1, 1
- Other: 1, 0
- Membrane bioenergetics: 1, 0
- Nitrite metabolism: 1, 1
- ORN transport: 1, 4
- Homogentisate Pathway: 1, 1
- Fatty Acid Metabolism: 1, 0
- Vitamin B6 metabolism: 1, 1
- Pyridoxine Metabolism: 1, 1
- Raffinose Metabolism: 1, 1
- Alternate Carbon source: 1, 1
- Nucleotides: 1, 2
- Secondary transporters: 1, 1
- Alanine, aspartate and glutamate metabolism: 1, 1
- Oxidoreduction of electron transfer metabolites: 1, 1
- SUCC transport: 1, 1
- SUC transport: 1, 0
- Phosphate and sulfur: 1, 1
- Cofactor and Prosthetic Group Metabolism: 1, 3
- Thiamine metabolism: 1, 1
- Tryptophan metabolism: 1, 3
- UREA CYCLE: 1, 3
- Nucleotides and nucleic acids: 1, 2

Biomass reaction Biomass reaction: 0.000215957 10-Formyltetrahydrofolate + 0.497466 L-Alanine + 0.000215957 S-Adenosyl-L-methionine + 0.286451 L-Arginine + 0.233442 L-Asparagine + 0.233442 L-Aspartate + 52.4155 ATP + 0.00504062 Calcium + 0.00504062 Chloride + 0.000557809 Coenzyme A + 9.68419e-05 Co2+ + 0.129292 CTP + 0.000686609 Cu2+ + 0.0886878 L-Cysteine + 0.0253397 DATP + 0.0261638 DCTP + 0.0261638 DGTP + 0.0253397 DTTP + 0.000215957 Flavin adenine dinucleotide oxidized + 0.00650293 Fe2+ + 0.00756142 Fe3+ + 0.254849 L-Glutamine + 0.254849 L-Glutamate + 0.59329 Glycine + 0.208303 GTP + 47.0666 H2O + 0.0917461 L-Histidine + 0.281354 L-Isoleucine + 0.189029 Potassium + 0.436303 L-Leucine + 0.332324 L-Lysine + 0.148832 L-Methionine + 0.00840103 Magnesium + 0.000215957 5,10-Methylenetetrahydrofolate + 0.000669178 Mn2+ + 9.68419e-05 Menaquinol 8 + 0.00177318 Nicotinamide adenine dinucleotide + 0.000432883 Nicotinamide adenine dinucleotide phosphate + 0.179414 L-Phenylalanine + 0.214074 L-Proline + 0.000215957 Pyridoxal 5'-phosphate + 0.000215957 Riboflavin + 0.208977 L-Serine + 0.004201 Sulfate + 0.000215957 5,6,7,8-Tetrahydrofolate + 0.000215957 Thiamine diphosphate + 0.245675 L-Threonine + 0.0550478 L-Tryptophan + 0.133541 L-Tyrosine + 0.0968419 Undecaprenyl-diphospho-N-acetylmuramoyl-(N-acetylglucosamine)-L-ala-D-glu-meso-2,6-diaminopimeloyl-D-ala-D-ala + 0.139553 UTP + 0.409798 L-Valine + 0.000330231 Zinc => 52.2462 ADP + 52.2462 H+ + 52.242 Phosphate + 0.749462 Diphosphate